Organism: Lactobacillus iners DSM 13335. Proteins placed by automatic annotation (unreviewed entries).

Sub-pathway: L-asparagine from L-aspartate (ammonia route)
Step 1 of 1: aspartate--ammonia ligase (EC 6.3.1.1). Genes: asnA (HMPREF0520_0706, C8PC86)
  L-aspartate + NH4(+) + ATP = L-asparagine + AMP + diphosphate + H(+) [RHEA:11372]

Pathway: L-asparagine biosynthesis (amino-acid biosynthesis) in Lactobacillus iners DSM 13335.
